Organism: Phaseolus vulgaris

Inferred computationally, by protein orthology, from the curated rice pathway; names of forms and residue numbers follow that pathway's proteins.

Steps in order:

Step 1: alpha,alpha-trehalase
Inputs: H2O + alpha,alpha'-trehalose
Outputs: 2 beta-D-glucose
Takes place in: cytosol
Catalysed by: TRE1, alpha,alpha-trehalase activity (EC 3.2.1.28)
Where:
  beta-D-glucose = D-glucopyranose
Leads to: step 2

Step 2: Glucokinase
Inputs: beta-D-glucose + ATP
Outputs: beta-D-glucose-6-phosphate + ADP + H+
Takes place in: cytosol
Catalysed by: glucokinase, glucokinase activity (EC 2.7.1.2)
Where:
  glucokinase = any of Homologues of hexokinase 3 (LOC_OS01G71320), HXK3
  Homologues of hexokinase 3 (LOC_OS01G71320) = any of LOC137822461, LOC137810259

Genes (4): HXK3, LOC137810259, LOC137822461, TRE1

These steps make up the pathway: Trehalose degradation II
Plant Reactome R-PVU-1119601; GO: trehalose catabolic process (GO:0005993)

Parent pathway: Carbohydrate metabolism